A KEGG organism pathway
Organism: Finegoldia magna (Prokaryotes > Bacteria > other Bacillota > Finegoldia)
Projected from a reference pathway through KEGG orthologs, so not all of it need apply to this organism.

Interactions and regulation (reference wiring, genes placed by orthology):
* beta-Lactam antibiotics inhibits FMG_0897 [mrcA] and FMG_0361 [mrdA].
* beta-Lactam antibiotics indirectly activates FMG_1251 [oppA] group (FMG_1251 [oppA], FMG_1250 [oppB], FMG_1249 [oppC], FMG_1248 [oppD], FMG_1247 [oppF]).

Genes:
* FMG_1251: oligopeptide ABC transporter substrate-binding protein [K15580]
* FMG_1250: oligopeptide ABC transporter permease protein [K15581]
* FMG_1249: oligopeptide ABC transporter permease protein [K15582]
* FMG_1248: oligopeptide ABC transporter ATP-binding protein [K15583]
* FMG_1247: oligopeptide ABC transporter ATP-binding protein [K10823]
* FMG_0897: putative penicillin-binding protein 1A [K05366; EC 2.4.99.28, 3.4.16.4]
* FMG_0361: putative penicillin-binding protein 2 [K05515; EC 3.4.16.4]

The pathway described above: beta-Lactam resistance - Finegoldia magna
KEGG pathway fma01501
Class: Human Diseases > Drug resistance: antimicrobial
